# Sulfur Metabolism (Isethionate) (SMP0422280)

Organism: Bacteroides xylanisolvens SD CC 1b
Category: Metabolite Pathway / Metabolic
Propagated by homology from SMP0000943

## Summary
The sulfur metabolism pathway starts in three possible ways. The first is the uptake of sulfate through an active transport reaction via a sulfate transport system containing an ATP-binding protein which hydrolyses ATP. Sulfate is converted by the sulfate adenylyltransferase enzymatic complex to adenosine phosphosulfate through the addition of adenine from a molecule of ATP, along with one phosphate group. Adenosine phosphosulfate is further converted to phoaphoadenosine phosphosulfate through an ATP hydrolysis and dehydrogenation reaction by the adenylyl-sulfate kinase. Phoaphoadenosine phosphosulfate is finally dehydrogenated and converted to sulfite by phosphoadenosine phosphosulfate reductase. This reaction requires magnesium, and adenosine 3',5'-diphosphate is the bi-product. A thioredoxin is also oxidized. Sulfite can also be produced from the dehydrogenation of cyanide along with the conversion of thiosulfate to thiocyanate by the thiosulfate sulfurtransferase enzymatic complex. Sulfite next undergoes a series of reactions that lead to the production of pyruvic acid, which is a precursor for pathways such as gluconeogenesis. The first reaction in this series is the conversion of sulfite to hydrogen sulfide through hygrogenation and the deoxygenation of sulfite to form a water molecule. The reaction is catalyzed by the sulfite reductase [NADPH] flavoprotein alpha and beta components. Siroheme, 4Fe-4S, flavin mononucleotide, and FAD function as cofactors or prosthetic groups. Hydrogen sulfide next undergoes dehydrogenation in a reversible reaction to form L-Cysteine and acetic acid, via the cysteine synthase complex and the coenzyme pyridoxal 5'-phosphate. L-Cysteine is dehydrogenated and converted to 2-aminoacrylic acid (a bronsted acid) and hydrogen sulfide(which may be reused) by a larger enzymatic complex composed of cysteine synthase A/B, protein malY, cystathionine-β-lyase, and tryptophanase, along with the coenzyme pyridoxal 5'-phosphate. 2-aminoacrylic acid isomerizes to 2-iminopropanoate, which along with a water molecule and a hydrogen ion is lastly converted to pyruvic acid and ammonium in a spontaneous fashion. The second possible initial starting point for sulfur metabolism is the import of taurine(an alternate sulfur source) into the cytoplasm via the taurine ABC transporter complex. Taurine, oxoglutaric acid, and oxygen are converted to sulfite by the alpha-ketoglutarate-dependent taurine dioxygenase. Carbon dioxide, succinic acid, and aminoacetaldehyde are bi-products of this reaction. Sulfite next enters pyruvic acid synthesis as already described. The third variant of sulfur metabolism starts with the import of an alkyl sulfate, in this case 1-butanesulfonate, into the cytoplasm via an aliphatic sulfonate ABC transporter complex which hydrolyses ATP. 1-butanesulfonate is dehydrogenated and along with oxygen is converted to sulfite and betaine aldehyde by the FMNH2-dependent alkanesulfonate monooxygenase enzyme. Water and flavin mononucleotide(which is used in a subsequent reaction as a prosthetic group) are also produced. Sulfite is next converted to pyruvic acid by the process already described.

## Reactions among these elements
1. 2-Aminoacrylic acid => 2-iminopropanoate
2. 2-iminopropanoate + Water + Hydrogen Ion => Ammonium + Pyruvic acid
3. O-Acetylserine + Hydrogen sulfide => Hydrogen Ion + Acetic acid + L-Cysteine; catalyst: cysteine synthase
4. O-Acetylserine => Hydrogen Ion + Acetic acid + L-Cysteine; catalyst: cysteine synthase
5. Adenosine triphosphate + Adenosine phosphosulfate => Adenosine diphosphate + Phosphoadenosine phosphosulfate; catalyst: Adenylyl-sulfate kinase

## Proteins
Spermidine/putrescine import ATP-binding protein PotA; Sulfate adenylyltransferase subunit 2; Sulfate adenylyltransferase subunit 1; Adenylyl-sulfate kinase; NADH dehydrogenase; O-succinylhomoserine sulfhydrylase; Cysteine synthase; Tryptophanase; 3'(2'),5'-bisphosphate nucleotidase cysQ; Glutamate synthase [NADPH] small chain; Histidine kinase; ABC transporter permease; Pyruvate dehydrogenase

## Genes in the diagram
potC, BN890_22030, BN890_9330, potA, cysD, BN890_5580, BN890_52630, BN890_1680

## Compounds and other labels in the diagram
2-Aminoacrylic acid; 2-iminopropanoate; Acetic acid; Acetylhomoserine; Adenosine 3',5'-diphosphate; Adenosine diphosphate; Adenosine phosphosulfate; Adenosine triphosphate; Aminoacetaldehyde; Ammonium; Carbon dioxide; Cyanide; Flavin Mononucleotide; FMNH2; Glycine; Hydrogen Ion; Hydrogen sulfide;  isethionate; L-Cysteine; Magnesium; NADP; NADPH; O-Acetylserine; oxidized thioredoxin ; Oxoglutaric acid; Oxygen; Phosphate; Phosphoadenosine phosphosulfate; Protein; Putrescine; Pyridoxal 5'-phosphate; Pyrophosphate; Pyruvic acid; reduced thioredoxin; Spermidine; Succinic acid; Sulfate; Sulfite; Taurine; Thiocyanate; Thiosulfate; Water; Betaine aldehyde